A KEGG organism pathway
Organism: Luteibacter aegosomatis (Prokaryotes > Bacteria > other Gammaproteobacteria > Luteibacter)
The steps and any description are KEGG's general ones. This genome's genes are matched to them by orthology.
Only part of this genome's gene assignments is listed here.

## Reactions
- L-Tyrosine => L-Tyrosyl-tRNA(Tyr). ATP + L-Tyrosine + tRNA(Tyr) <=> AMP + Diphosphate + L-Tyrosyl-tRNA(Tyr) (R02918, EC 6.1.1.1). Catalysed by tyrosyl-tRNA synthetase: tyrS (L2Y94_20060).
- L-Alanine => L-Alanyl-tRNA. ATP + L-Alanine + tRNA(Ala) <=> AMP + Diphosphate + L-Alanyl-tRNA (R03038, EC 6.1.1.7). Catalysed by alanyl-tRNA synthetase: alaS (L2Y94_15195).
- L-Arginine => L-Arginyl-tRNA(Arg). ATP + L-Arginine + tRNA(Arg) <=> AMP + Diphosphate + L-Arginyl-tRNA(Arg) (R03646, EC 6.1.1.19). Catalysed by arginyl-tRNA synthetase: argS (L2Y94_02665), argS (L2Y94_20135).
- L-Asparagine => L-Asparaginyl-tRNA(Asn). ATP + L-Asparagine + tRNA(Asn) <=> AMP + Diphosphate + L-Asparaginyl-tRNA(Asn) (R03648, EC 6.1.1.22). Catalysed by asparaginyl-tRNA synthetase: asnS (L2Y94_07365).
- L-Cysteine => L-Cysteinyl-tRNA(Cys). ATP + L-Cysteine + tRNA(Cys) <=> AMP + Diphosphate + L-Cysteinyl-tRNA(Cys) (R03650, EC 6.1.1.16). Catalysed by cysteinyl-tRNA synthetase: cysS (L2Y94_07520).
- Glycine => Glycyl-tRNA(Gly). ATP + Glycine + tRNA(Gly) <=> AMP + Diphosphate + Glycyl-tRNA(Gly) (R03654, EC 6.1.1.14). Catalysed by glycyl-tRNA synthetase alpha chain: glyQ (L2Y94_20010); glycyl-tRNA synthetase beta chain: glyS (L2Y94_20005).
- L-Histidine => L-Histidyl-tRNA(His). ATP + L-Histidine + tRNA(His) <=> AMP + Diphosphate + L-Histidyl-tRNA(His) (R03655, EC 6.1.1.21). Catalysed by histidyl-tRNA synthetase: hisS (L2Y94_15170).
- L-Isoleucine => L-Isoleucyl-tRNA(Ile). ATP + L-Isoleucine + tRNA(Ile) <=> AMP + Diphosphate + L-Isoleucyl-tRNA(Ile) (R03656, EC 6.1.1.5). Catalysed by isoleucyl-tRNA synthetase: ileS (L2Y94_06810).
- L-Leucine => L-Leucyl-tRNA. ATP + L-Leucine + tRNA(Leu) <=> AMP + Diphosphate + L-Leucyl-tRNA (R03657, EC 6.1.1.4). Catalysed by leucyl-tRNA synthetase: leuS (L2Y94_16455).
- L-Lysine => L-Lysyl-tRNA. ATP + L-Lysine + tRNA(Lys) <=> AMP + Diphosphate + L-Lysyl-tRNA (R03658, EC 6.1.1.6). Catalysed by lysyl-tRNA synthetase, class II: lysS (L2Y94_08290).
- L-Methionine => L-Methionyl-tRNA. ATP + L-Methionine + tRNA(Met) <=> AMP + Diphosphate + L-Methionyl-tRNA (R03659, EC 6.1.1.10). Catalysed by methionyl-tRNA synthetase: metG (L2Y94_13185).
- L-Methionyl-tRNA + 10-Formyltetrahydrofolate <=> Tetrahydrofolate + N-Formylmethionyl-tRNA (R03940, EC 2.1.2.9). Catalysed by methionyl-tRNA formyltransferase: fmt (L2Y94_01225).
- L-Phenylalanine => L-Phenylalanyl-tRNA(Phe). ATP + L-Phenylalanine + tRNA(Phe) <=> AMP + Diphosphate + L-Phenylalanyl-tRNA(Phe) (R03660, EC 6.1.1.20). Catalysed by phenylalanyl-tRNA synthetase alpha chain: pheS (L2Y94_15550); phenylalanyl-tRNA synthetase beta chain: pheT (L2Y94_15545).
- L-Serine => L-Seryl-tRNA(Ser). ATP + L-Serine + tRNA(Ser) <=> AMP + Diphosphate + L-Seryl-tRNA(Ser) (R03662, EC 6.1.1.11). Catalysed by seryl-tRNA synthetase: serS (L2Y94_09575).
- L-Threonine => L-Threonyl-tRNA(Thr). ATP + L-Threonine + tRNA(Thr) <=> AMP + Diphosphate + L-Threonyl-tRNA(Thr) (R03663, EC 6.1.1.3). Catalysed by threonyl-tRNA synthetase: thrS (L2Y94_15570).
- L-Aspartate => L-Aspartyl-tRNA(Asp). tRNA(Asp) + L-Aspartate + ATP <=> L-Aspartyl-tRNA(Asp) + Diphosphate + AMP (R05577, EC 6.1.1.12). Catalysed by aspartyl-tRNA synthetase: aspS (L2Y94_17365).
- L-Glutamate => L-Glutamyl-tRNA(Glu). tRNA(Glu) + L-Glutamate + ATP <=> L-Glutamyl-tRNA(Glu) + Diphosphate + AMP (R05578, EC 6.1.1.17). Catalysed by glutamyl-tRNA synthetase: gltX (L2Y94_08205).
- L-Serine => L-Seryl-tRNA(Sec). ATP + L-Serine + tRNA(Sec) <=> AMP + Diphosphate + L-Seryl-tRNA(Sec) (R08218, EC 6.1.1.11). Catalysed by seryl-tRNA synthetase: serS.

## Other genes on the map
- L2Y94_16880: tRNA-Trp [K14235]

Name of this pathway: Aminoacyl-tRNA biosynthesis - Luteibacter aegosomatis
KEGG pathway laeg00970
Class: Genetic Information Processing > Translation
